# Chloroalkane and chloroalkene degradation - Sulfurifustis variabilis
KEGG pathway sva00625
Organism: Sulfurifustis variabilis (Prokaryotes > Bacteria > other Gammaproteobacteria > Sulfurifustis)
Projected from a reference pathway through KEGG orthologs, so not all of it need apply to this organism.
Class: Metabolism > Xenobiotics biodegradation and metabolism

## Reactions
  1,2-Dichloroethane => 2-Chloroethanol. 1,2-Dichloroethane + H2O <=> 2-Chloroethanol + Hydrochloric acid (R05284, EC 3.8.1.5). Catalysed by haloalkane dehalogenase: SVA_0114.
  Chloroacetic acid => Glycolate. Chloroacetic acid + H2O <=> Glycolate + Hydrochloric acid (R05287, EC 3.8.1.2). Catalysed by 2-haloacid dehalogenase: SVA_2593.
  trans-1,3-Dichloropropene => trans-3-Chloro-2-propene-1-ol. trans-1,3-Dichloropropene + H2O <=> trans-3-Chloro-2-propene-1-ol + Hydrochloric acid (R05367, EC 3.8.1.5). Catalysed by haloalkane dehalogenase: SVA_0114.
  cis-1,3-Dichloropropene => cis-3-Chloro-2-propene-1-ol. cis-1,3-Dichloropropene + H2O <=> cis-3-Chloro-2-propene-1-ol + Hydrochloric acid (R05368, EC 3.8.1.5). Catalysed by haloalkane dehalogenase: SVA_0114.
